Tricarboxylic acid cycle in Actinomyces marmotae

Class: Carbohydrate metabolism. Proteins placed by automatic annotation (unreviewed entries).

Sub-pathway: (S)-malate from fumarate
Step 1 of 1: fumarate hydratase (EC 4.2.1.2). Genes: fumC (HPC72_03590, A0A6M8B995)
  (S)-malate = fumarate + H2O [RHEA:12460]

Sub-pathway: isocitrate from oxaloacetate
Step 1 of 2: citrate synthase (unknown stereospecificity) (EC 2.3.3.16); citrate (Si)-synthase (EC 2.3.3.1). Genes: HPC72_08495 (A0A6M8BAG8)
  oxaloacetate + acetyl-CoA + H2O = citrate + CoA + H(+) [RHEA:16845]
Step 2 of 2: aconitate hydratase (EC 4.2.1.3). Genes: acnA (HPC72_04690, A0A6M8B065)
  citrate = D-threo-isocitrate [RHEA:10336]

Sub-pathway: succinyl-CoA from 2-oxoglutarate (dehydrogenase route)
Step 1 of 1: dihydrolipoyllysine-residue succinyltransferase (EC 2.3.1.61); oxoglutarate dehydrogenase (succinyl-transferring) (EC 1.2.4.2). Genes: HPC72_07940 (A0A6M8B9Q8)
  N(6)-[(R)-dihydrolipoyl]-L-lysyl-[protein] + succinyl-CoA = N(6)-[(R)-S(8)-succinyldihydrolipoyl]-L-lysyl-[protein] + CoA [RHEA:15213]
  N(6)-[(R)-lipoyl]-L-lysyl-[protein] + 2-oxoglutarate + H(+) = N(6)-[(R)-S(8)-succinyldihydrolipoyl]-L-lysyl-[protein] + CO2 [RHEA:12188]

Sub-pathway: succinate from succinyl-CoA (ligase route)
Step 1 of 1: succinate--CoA ligase (ADP-forming) (EC 6.2.1.5); succinate--CoA ligase (GDP-forming) (EC 6.2.1.4). Genes: sucD (HPC72_07685, A0A6M8B0P4)
  succinate + ATP + CoA = succinyl-CoA + ADP + phosphate [RHEA:17661]
  GTP + succinate + CoA = succinyl-CoA + GDP + phosphate [RHEA:22120]
